L-alanine degradation via dehydrogenase pathway in Schleiferilactobacillus shenzhenensis LY-73

Class: Amino-acid degradation. Proteins placed by automatic annotation (unreviewed entries).

Sub-pathway: NH(3) and pyruvate from L-alanine
Step 1 of 1: alanine dehydrogenase (EC 1.4.1.1). Genes: L248_2923 (U4TTN1)
  L-alanine + NAD(+) + H2O = pyruvate + NH4(+) + NADH + H(+) [RHEA:18405]
